A KEGG organism pathway
Organism: Methylobacter sp. S3L5C (Prokaryotes > Bacteria > other Gammaproteobacteria > Methylobacter)
Projected from a reference pathway through KEGG orthologs, so not all of it need apply to this organism.

## Reaction sequence 1
Step 1: Malonyl-[acyl-carrier protein] => Malonyl-[acp] methyl ester. S-Adenosyl-L-methionine + Malonyl-[acyl-carrier protein] <=> S-Adenosyl-L-homocysteine + Malonyl-[acp] methyl ester (R09543, EC 2.1.1.197). Catalysed by malonyl-CoA O-methyltransferase: bioC (KKZ03_16980).
Step 2: Malonyl-[acp] methyl ester => 3-Ketoglutaryl-[acp] methyl ester. Malonyl-[acp] methyl ester + Malonyl-[acyl-carrier protein] <=> 3-Ketoglutaryl-[acp] methyl ester + CO2 + Acyl-carrier protein (R10115, EC 2.3.1.179, 2.3.1.41). Catalysed by 3-oxoacyl-[acyl-carrier-protein] synthase I: fabB (KKZ03_02215), KKZ03_10345; 3-oxoacyl-[acyl-carrier-protein] synthase II: fabF (KKZ03_06990), KKZ03_10330.
Step 3: 3-Ketoglutaryl-[acp] methyl ester => 3-Hydroxyglutaryl-[acp] methyl ester. 3-Ketoglutaryl-[acp] methyl ester + NADPH + H+ <=> 3-Hydroxyglutaryl-[acp] methyl ester + NADP+ (R10116, EC 1.1.1.100). Catalysed by 3-oxoacyl-[acyl-carrier protein] reductase: fabG (KKZ03_06980), fabG (KKZ03_10335), KKZ03_12870.
Step 4: 3-Hydroxyglutaryl-[acp] methyl ester => Enoylglutaryl-[acp] methyl ester. 3-Hydroxyglutaryl-[acp] methyl ester <=> Enoylglutaryl-[acp] methyl ester + H2O (R10117, EC 4.2.1.59). Catalysed by 3-hydroxyacyl-[acyl-carrier-protein] dehydratase: fabZ (KKZ03_02430).
Step 5: Enoylglutaryl-[acp] methyl ester => Glutaryl-[acp] methyl ester. Enoylglutaryl-[acp] methyl ester + NADPH + H+ <=> Glutaryl-[acp] methyl ester + NADP+ (R10118, EC 1.3.1.10). Catalysed by enoyl-[acyl-carrier protein] reductase I: KKZ03_11325.
Step 6: Glutaryl-[acp] methyl ester => 3-Ketopimeloyl-[acp] methyl ester. Glutaryl-[acp] methyl ester + Malonyl-[acyl-carrier protein] <=> 3-Ketopimeloyl-[acp] methyl ester + CO2 + Acyl-carrier protein (R10119, EC 2.3.1.179, 2.3.1.41). Catalysed by 3-oxoacyl-[acyl-carrier-protein] synthase I: fabB, KKZ03_10345; 3-oxoacyl-[acyl-carrier-protein] synthase II: fabF, KKZ03_10330.
Step 7: 3-Ketopimeloyl-[acp] methyl ester => 3-Hydroxypimeloyl-[acp] methyl ester. 3-Ketopimeloyl-[acp] methyl ester + NADPH + H+ <=> 3-Hydroxypimeloyl-[acp] methyl ester + NADP+ (R10120, EC 1.1.1.100). Catalysed by 3-oxoacyl-[acyl-carrier protein] reductase: fabG, KKZ03_12870.
Step 8: 3-Hydroxypimeloyl-[acp] methyl ester => Enoylpimeloyl-[acp] methyl ester. 3-Hydroxypimeloyl-[acp] methyl ester <=> Enoylpimeloyl-[acp] methyl ester + H2O (R10121, EC 4.2.1.59). Catalysed by 3-hydroxyacyl-[acyl-carrier-protein] dehydratase: fabZ.
Step 9: Enoylpimeloyl-[acp] methyl ester => Pimeloyl-[acyl-carrier protein] methyl ester. Enoylpimeloyl-[acp] methyl ester + NADPH + H+ <=> Pimeloyl-[acyl-carrier protein] methyl ester + NADP+ (R10122, EC 1.3.1.10). Catalysed by enoyl-[acyl-carrier protein] reductase I: KKZ03_11325.
Step 10: Pimeloyl-[acyl-carrier protein] methyl ester => Pimeloyl-[acyl-carrier protein]. Pimeloyl-[acyl-carrier protein] methyl ester + H2O <=> Pimeloyl-[acyl-carrier protein] + Methanol (R09725, EC 3.1.1.85). Catalysed by pimeloyl-[acyl-carrier protein] methyl ester esterase: bioH (KKZ03_16985).

## Reaction sequence 2
Step 1: Pimeloyl-[acyl-carrier protein] => 8-Amino-7-oxononanoate. Pimeloyl-[acyl-carrier protein] + L-Alanine <=> 8-Amino-7-oxononanoate + Acyl-carrier protein + CO2 (R10124, EC 2.3.1.47). Catalysed by 8-amino-7-oxononanoate synthase: bioF (KKZ03_16995).
Step 2: New starting compound: Pimeloyl-CoA => 8-Amino-7-oxononanoate. Pimeloyl-CoA + L-Alanine <=> 8-Amino-7-oxononanoate + CoA + CO2 (R03210, EC 2.3.1.47). Catalysed by 8-amino-7-oxononanoate synthase: bioF.
Step 3: 8-Amino-7-oxononanoate => 7,8-Diaminononanoate. S-Adenosyl-L-methionine + 8-Amino-7-oxononanoate <=> S-Adenosyl-4-methylthio-2-oxobutanoate + 7,8-Diaminononanoate (R03231, EC 2.6.1.62). Catalysed by adenosylmethionine---8-amino-7-oxononanoate aminotransferase: KKZ03_01785, KKZ03_12105.
Step 4: 7,8-Diaminononanoate => Dethiobiotin. ATP + 7,8-Diaminononanoate + CO2 <=> ADP + Orthophosphate + Dethiobiotin (R03182, EC 6.3.3.3). Catalysed by dethiobiotin synthetase: bioD (KKZ03_12070), bioD (KKZ03_16975).
Step 5: Dethiobiotin => Biotin. Dethiobiotin + Sulfur donor + 2 S-Adenosyl-L-methionine + 2 e- + 2 H+ <=> Biotin + 2 L-Methionine + 2 5'-Deoxyadenosine (R01078, EC 2.8.1.6). Catalysed by biotin synthase: bioB (KKZ03_17000).

## Further reactions
  8-Amino-7-(carboxyamino)nonanoate => Dethiobiotin. 8-Amino-7-(carboxyamino)nonanoate + ATP <=> Dethiobiotin + ADP + Orthophosphate (R12934, EC 6.3.3.3). Catalysed by dethiobiotin synthetase: bioD.
  Biotin => Biotinyl-5'-AMP. ATP + Biotin <=> Diphosphate + Biotinyl-5'-AMP (R01074, EC 6.3.4.15). Catalysed by BirA family transcriptional regulator, biotin operon repressor / biotin---[acetyl-CoA-carboxylase] ligase: birA (KKZ03_21470).
  Biotinyl-5'-AMP => Holo-[carboxylase]. Biotinyl-5'-AMP + Apo-[carboxylase] <=> AMP + Holo-[carboxylase] (R05145, EC 6.3.4.15). Catalysed by BirA family transcriptional regulator, biotin operon repressor / biotin---[acetyl-CoA-carboxylase] ligase: birA.

Name of this pathway: Biotin metabolism - Methylobacter sp. S3L5C
KEGG pathway mesl00780
Class: Metabolism > Metabolism of cofactors and vitamins

Biotin (vitamin H or vitamin B7) is the essential cofactor of biotin-dependent carboxylases, such as pyruvate carboxylase and acetyl-CoA carboxylase. Mammals cannot synthesize biotin, while in bacteria, fungi, and plants it is synthesized from pimelate thioester through different pathways. In E. coli and many organisms, pimelate thioester is derived from malonyl-ACP. The pathway starts with the methylation to malonyl-ACP methyl ester, followed by the fatty acid chain elongation cycle to form pimeloyl-ACP methyl ester, which is then demethylated to form pimeloyl-ACP. Pimeloyl-ACP is converted to biotin through the final four steps in the biotin bicyclic ring assembly, which are conserved among biotin-producing organisms. In B. subtilis, biotin is derived from pimeloyl-ACP formed by oxidative cleavage of long-chain acyl-ACPs. Some bacteria synthesize biotin from pimeloyl-CoA derived from pimelate. Biotin is covalently attached to biotin-dependent carboxylase by biotin protein ligase, also known as holocarboxylase synthase in mammals, to form an active holocarboxylase. After degradation of the biotinylated carboxylase into biocytin, it is further degraded by biotinidase to release free biotin, which is recycled in holocarboxylase synthesis. Biotin is catabolized by beta-oxidation of the valeric acid side chain or oxidation of sulfur in the heterocyclic ring.

## Modules complete in this genome
  Biotin biosynthesis, pimeloyl-ACP/CoA => biotin (M00123)
  Pimeloyl-ACP biosynthesis, BioC-BioH pathway, malonyl-ACP => pimeloyl-ACP (M00572)
